L-tryptophan biosynthesis in Bombella intestini

Class: Amino-acid biosynthesis. Proteins placed by automatic annotation (unreviewed entries).

Sub-pathway: L-tryptophan from chorismate
Step 2 of 5: anthranilate phosphoribosyltransferase (EC 2.4.2.18). Genes: trpD (AL01_00905, A0A1S8GRV9)
  N-(5-phospho-beta-D-ribosyl)anthranilate + diphosphate = 5-phospho-alpha-D-ribose 1-diphosphate + anthranilate [RHEA:11768]
Step 3 of 5: phosphoribosylanthranilate isomerase (EC 5.3.1.24). Genes: trpF (AL01_01495, A0A1S8GRH7)
  N-(5-phospho-beta-D-ribosyl)anthranilate = 1-(2-carboxyphenylamino)-1-deoxy-D-ribulose 5-phosphate [RHEA:21540]
Step 5 of 5: tryptophan synthase (EC 4.2.1.20). Genes: trpB (AL01_08345, A0A1S8GNA4), trpA (AL01_08350, A0A1S8GNT3)
  (1S,2R)-1-C-(indol-3-yl)glycerol 3-phosphate + L-serine = D-glyceraldehyde 3-phosphate + L-tryptophan + H2O [RHEA:10532]
